Pyruvate metabolism - Ureaplasma urealyticum
KEGG pathway uue00620
Organism: Ureaplasma urealyticum (Prokaryotes > Bacteria > Mycoplasmatota > Ureaplasma)
The steps and any description are KEGG's general ones. This genome's genes are matched to them by orthology.
Class: Metabolism > Carbohydrate metabolism

Phosphate acetyltransferase-acetate kinase pathway, acetyl-CoA => acetate (module M00579, complete in this genome)
1) Acetyl-CoA <=> Acetyl phosphate. Acetyl-CoA + Orthophosphate <=> CoA + Acetyl phosphate (R00230, EC 2.3.1.8). Catalysed by phosphate acetyltransferase: UUR10_0072.
2) Acetyl phosphate <=> Acetate. ATP + Acetate <=> ADP + Acetyl phosphate (R00315, EC 2.7.2.1). Catalysed by acetate kinase: ackA (UUR10_0541).

Further reactions
  Phosphoenolpyruvate => Pyruvate. ATP + Pyruvate <=> ADP + Phosphoenolpyruvate (R00200, EC 2.7.1.40). Catalysed by pyruvate kinase: pyk (UUR10_0177).
  Phosphoenolpyruvate => Pyruvate. Nucleoside triphosphate + Pyruvate <=> NDP + Phosphoenolpyruvate (R02320, EC 2.7.1.40). Catalysed by pyruvate kinase: pyk.

Modules complete in this genome
  Phosphate acetyltransferase-acetate kinase pathway, acetyl-CoA => acetate (M00579)
